Reactions with no subsystem in Penicillium italicum (part 4 of 5)
Subsystem of Pitalicum (Penicillium-GEMs), a genome-scale metabolic model of Penicillium italicum. It holds 998 reactions and 699 genes.

582. 3-hydroxy-2-methylpropanoate:NAD+ oxidoreductase (r0681)
   NAD+ + (S)-3-hydroxy-isobutanoate <=> (S)-methylmalonate-semialdehyde + NADH  (CCO-MIT-LUM)
   Genes: KGO76393.1

583. no name ENZRXN-24814 (RXN-17716)
   H+ + an anthocyanidin with a 3-hydroxy group + 2 NADPH => a (2S,3R)-flavan-3-ol + 2 NADP+  (CCO-CYTOSOL)
   Genes: KGO76280.1

584. no name SCYTALONE-DEHYDRATASE-RXN (SCYTALONE-DEHYDRATASE-RXN)
   scytalone <=> H2O + 1,3,8-naphthalenetriol  (CCO-CYTOSOL)
   Genes: KGO77351.1

585. no name ENZRXN-22303 (RXN-15041)
   H2O + a D-aminoacyl-[tRNA] => H+ + a D-amino acid + an uncharged tRNA  (CCO-CYTOSOL)
   Genes: KGO77398.1

586. no name ENZRXN-15924 (D-AMINO-ACID-OXIDASE-RXN)
   oxygen + a D-amino acid + H2O => ammonium + a 2-oxo carboxylate + hydrogen peroxide  (CCO-CYTOSOL)
   Genes: KGO63849.1

587. no name ENZRXN0-7867 (RXN0-7115)
   ATP + an N6-L-threonylcarbamoyladenine37 in tRNA <=> phosphate + a cyclic N6-L-threonylcarbamoyladenosine 37 in tRNA + ADP + H+  (CCO-CYTOSOL)
   Genes: KGO68863.1

588. no name _3.1.2.22-RXN (3.1.2.22-RXN)
   H2O + a palmitoylated protein => palmitate + a protein  (CCO-CYTOSOL)
   Genes: KGO73728.1

589. no name _3.4.24.37-RXN (3.4.24.37-RXN)
   a protein + H2O => a peptide  (CCO-CYTOSOL)
   Genes: KGO67936.1

590. no name _3.4.25.1-RXN (3.4.25.1-RXN)
   a protein + H2O => a peptide  (CCO-CYTOSOL)
   Genes: KGO63604.1 or KGO64757.1 or KGO67996.1 or KGO70665.1 or KGO74507.1 or KGO76081.1 or KGO76156.1 or KGO77693.1

591. no name _3.4.23.3-RXN (3.4.23.3-RXN)
   a protein + H2O => a peptide  (CCO-CYTOSOL)
   Genes: KGO68485.1

592. no name _3.4.23.1-RXN (3.4.23.1-RXN)
   H2O + a protein => a peptide  (CCO-CYTOSOL)
   Genes: KGO68485.1

593. no name ENZRXN0-4263 (3.4.21.53-RXN)
   a protein + H2O => a peptide  (CCO-CYTOSOL)
   Genes: KGO73213.1 or KGO77644.1

594. no name _3.4.21.61-RXN (3.4.21.61-RXN)
   H2O + a protein => a peptide  (CCO-CYTOSOL)
   Genes: KGO64170.1

595. no name _3.4.23.19-RXN (3.4.23.19-RXN)
   a protein + H2O => a peptide  (CCO-CYTOSOL)
   Genes: KGO74895.1 or KGO78086.1

596. no name _3.4.24.11-RXN (3.4.24.11-RXN)
   a protein + H2O => a peptide  (CCO-CYTOSOL)
   Genes: KGO71844.1

597. no name ENZRXN0-4564 (3.4.21.92-RXN)
   H2O + a protein => a peptide  (CCO-CYTOSOL)
   Genes: KGO71318.1

598. no name _3.4.24.73-RXN (3.4.24.73-RXN)
   H2O + a protein => a peptide  (CCO-CYTOSOL)
   Genes: KGO78386.1

599. no name _3.4.21.4-RXN (3.4.21.4-RXN)
   H2O + a protein => a peptide  (CCO-CYTOSOL)
   Genes: KGO68710.1

600. no name _3.4.23.25-RXN (3.4.23.25-RXN)
   a protein + H2O => a peptide  (CCO-CYTOSOL)
   Genes: KGO77819.1

601. no name _3.4.21.63-RXN (3.4.21.63-RXN)
   a protein + H2O => a peptide  (CCO-CYTOSOL)
   Genes: KGO74337.1

602. no name _3.4.24.49-RXN (3.4.24.49-RXN)
   H2O + a protein => a peptide  (CCO-CYTOSOL)
   Genes: KGO78386.1

603. no name _3.4.23.18-RXN (3.4.23.18-RXN)
   a protein + H2O => a peptide  (CCO-CYTOSOL)
   Genes: KGO67622.1

604. no name _3.4.23.27-RXN (3.4.23.27-RXN)
   a protein + H2O => a peptide  (CCO-CYTOSOL)
   Genes: KGO74577.1

605. no name _3.4.11.22-RXN (3.4.11.22-RXN)
   H2O + a protein => a standard alpha amino acid + a peptide  (CCO-CYTOSOL)
   Genes: KGO65323.1

606. no name _3.4.24.15-RXN (3.4.24.15-RXN)
   a protein + H2O => a peptide  (CCO-CYTOSOL)
   Genes: KGO67936.1

607. no name ENZRXN66-1608 (ARGINYLTRANSFERASE-RXN)
   an L-arginyl-[tRNAarg] + a protein => a tRNAarg + an N-terminal arginyl-[protein]  (CCO-CYTOSOL)
   Genes: KGO72132.1

608. no name _3.4.11.21-RXN (3.4.11.21-RXN)
   a protein + H2O => a peptide  (CCO-CYTOSOL)
   Genes: KGO71319.1

609. no name ENZRXN-15477 (3.5.1.87-RXN)
   2 H+ + H2O + an N-carbamoyl-L-amino acid <=> ammonium + CO2 + an L-amino acid  (CCO-CYTOSOL)
   Genes: KGO73337.1 or KGO78406.1

610. no name FLAVINREDUCT-ENZRXN (NADPH-DEHYDROGENASE-FLAVIN-RXN)
   NADP+ + reduced riboflavin <=> 2 H+ + riboflavin + NADPH  (CCO-CYTOSOL)
   Genes: KGO67830.1

611. peroxisomal fatty-acyl coenzyme A oxidase (r0965)
   lauroyl-CoA + oxygen => trans-dodec-2-enoyl-CoA + hydrogen peroxide  (CCO-PERI-BAC)
   Genes: KGO68312.1

612. enoyl-CoA hydratase (r0966)
   trans-dodec-2-enoyl-CoA + H2O => (S)-3-hydroxydodecanoyl-CoA  (CCO-PERI-BAC)
   Genes: KGO76996.1

613. 3-hydroxyacyl-CoA dehydrogenase (r0967)
   (S)-3-hydroxydodecanoyl-CoA + NAD+ => NADH + 3-oxododecanoyl-CoA  (CCO-PERI-BAC)
   Genes: KGO74191.1

614. acetyl-CoA C-acyltransferase (r0968)
   3-oxododecanoyl-CoA + CoA => acetyl-CoA + decanoyl-CoA  (CCO-PERI-BAC)
   Genes: KGO72718.1 or KGO77683.1

615. peroxisomal fatty-acyl coenzyme A oxidase (r0969)
   decanoyl-CoA + oxygen => hydrogen peroxide + trans-dec-2-enoyl-CoA  (CCO-PERI-BAC)
   Genes: KGO68312.1

616. no name RXN-11758 (RXN-11758)
   a demethylated ubiquinol + S-adenosyl-L-methionine => H+ + S-adenosyl-L-homocysteine + an ubiquinol  (CCO-CYTOSOL)
   Genes: KGO69656.1

617. no name ENZRXN66-963 (1.5.5.1-RXN)
   a reduced electron-transfer flavoprotein + a ubiquinone <=> an ubiquinol + an oxidized electron-transfer flavoprotein + H+  (CCO-CYTOSOL)
   Genes: KGO77851.1

618. no name ENZRXN-5541 (GLUTARYL-COA-DEHYDROGENASE-RXN)
   an oxidized electron-transfer flavoprotein + glutaryl-CoA + 2 H+ <=> a reduced electron-transfer flavoprotein + CO2 + crotonyl-CoA  (CCO-CYTOSOL)
   Genes: KGO65391.1

619. no name ENZRXN3DJ-2263 (CERAMIDASE-RXN)
   H2O + a (4E)-sphing-4-enine ceramide => a fatty acid + sphingosine  (CCO-CYTOSOL)
   Genes: KGO76475.1

620. no name QOR-ENZRXN (QOR-RXN)
   2 a quinone + H+ + NADPH => NADP+ + 2 a semiquinone  (CCO-CYTOSOL)
   Genes: KGO77575.1

621. no name RXN-14549 (RXN-14549)
   S-adenosyl-L-methionine + adenine2142 in 25S rRNA => S-adenosyl-L-homocysteine + H+ + N1-methyladenine2142 in 25S rRNA  (CCO-CYTOSOL)
   Genes: KGO76589.1

622. long-chain-fatty-acid--CoA ligase 2 (r1021)
   myristate + CoA + ATP => myristoyl-CoA + diphosphate + AMP  (CCO-PERI-BAC)
   Genes: KGO68882.1

623. peroxisomal fatty-acyl coenzyme A oxidase (r0961)
   myristoyl-CoA + oxygen => hydrogen peroxide + 2-trans-tetradecenoyl-CoA  (CCO-PERI-BAC)
   Genes: KGO68312.1

624. no name ENZRXN-20093 (RXN-13138)
   NAD+ + a reduced putidaredoxin <=> H+ + an oxidized putidaredoxin + NADH  (CCO-CYTOSOL)
   Genes: KGO77156.1

625. adenylate kinase (r0377)
   2 ADP <=> ATP + AMP  (CCO-MIT-LUM)
   Genes: KGO66238.1

626. no name ENZRXN-24828 (RXN-17744)
   2 NADPH + stearoyl-CoA + 2 H+ => CoA + 2 NADP+ + 1-octadecanol  (CCO-CYTOSOL)
   Genes: KGO73845.1

627. no name S-2-HYDROXY-ACID-OXIDASE-RXN (S-2-HYDROXY-ACID-OXIDASE-RXN)
   oxygen + an (S)-2-hydroxyacid => a 2-oxo carboxylate + hydrogen peroxide  (CCO-CYTOSOL)
   Genes: KGO68783.1

628. malate dehydrogenation (MALATE-DEH-RXN_2)
   (S)-malate + NAD+ <=> NADH + H+ + oxaloacetate  (CCO-MIT-LUM)
   Genes: KGO63668.1 or KGO67982.1

629. L-tyrosine:tRNA(Tyr) ligase (AMP-forming) (r0789)
   transfer RNA + ATP + L-tyrosine => an L-tyrosyl-[tRNAtyr] + diphosphate + AMP  (CCO-MIT-LUM)
   Genes: KGO75686.1 or KGO75687.1

630. 1,4-alpha-glucan branching enzyme (r0209)
   an alpha-D-glucosyl-[glycogenin] => a + a glycogen  (CCO-CYTOSOL)
   Genes: KGO78212.1

631. alpha-amylase (r0217)
   a glycogen + H2O => alpha-D-glucopyranose  (CCO-CYTOSOL)
   Genes: KGO74325.1

632. ATP:1-phosphatidyl-1D-myo-inositol 3-phosphotransferase (r0539)
   an L-1-phosphatidyl-inositol + ATP => ADP + a 1-phosphatidyl-1D-myo-inositol 3-phosphate  (CCO-CYTOSOL)
   Genes: KGO68857.1

633. carnitine O-acetyltransferase (r1062)
   hexanoyl-CoA + L-carnitine <=> CoA + hexanoylcarnitine  (CCO-MIT-LUM)
   Genes: KGO73929.1

634. no name ENZRXN0-6436 (THIOESTER-RXN_1)
   H2O + a 2,3,4-saturated fatty acyl CoA => CoA + H+ + a 2,3,4-saturated fatty acid  (CCO-CYTOSOL)
   Genes: KGO74026.1

635. no name _2.7.11.25-RXN (2.7.11.25-RXN)
   ATP + a [MAP kinase kinase]-(L-serine/L-threonine) <=> H+ + a [MAP kinase kinase] (L-serine/L-threonine) phosphate + ADP  (CCO-CYTOSOL)
   Genes: KGO72782.1

636. chitinase (r0319)
   H2O + 2 chitin => chitobiose  (CCO-EXTRACELLULAR)
   Genes: KGO72986.1 or KGO74267.1 or KGO75148.1

637. chitobiose N-acetylglucosaminohydrolase (r0317)
   chitobiose + H2O => 2 N-acetyl-D-glucosamine  (CCO-EXTRACELLULAR)
   Genes: KGO71496.1

638. C-4 methyl sterol oxidase (r1130)
   episterol + NADPH + oxygen => ergosta-5,7,24(28)-trien-3beta-ol + 2 H2O + NADP+  (CCO-CYTOSOL)
   Genes: KGO70965.1

639. E3 component of alpha-ketoacid dehydrogenase complexes (1.8.1.4-RXN)
   NAD+ + a [lipoyl-carrier protein] N6-dihydrolipoyl-L-lysine => a [lipoyl-carrier protein]-N6-lipoyl-L-lysine + H+ + NADH  (CCO-CYTOSOL)
   Genes: KGO77392.1

640. no name TARTRATE-DECARBOXYLASE-RXN (TARTRATE-DECARBOXYLASE-RXN)
   H+ + L-tartrate <=> D-glycerate + CO2  (CCO-CYTOSOL)
   Genes: KGO76984.1

641. (R)-lactate:ferricytochrome-c 2-oxidoreductase (r0066)
   2 an oxidized c-type cytochrome + (R)-lactate => 2 a reduced c-type cytochrome + pyruvate  (CCO-MIT-LUM)
   Genes: KGO77111.1

642. no name ENZRXN-13451 (SUPEROX-DISMUT-RXN_2)
   2 H+ + superoxide => oxygen + hydrogen peroxide  (CCO-CYTOSOL)
   Genes: KGO64622.1 or KGO74302.1

643. N-acetyl-D-glucosamine amidohydrolase (r0330)
   N-acetyl-D-glucosamine + H2O => D-glucosamine + acetate  (CCO-CYTOSOL)
   Genes: KGO74937.1

644. ATP:D-glucosamine 6-phosphotransferase (r0324)
   D-glucosamine + ATP => alpha-D-glucosamine 6-phosphate + ADP  (CCO-CYTOSOL)
   Genes: KGO64845.1

645. no name ETHANOLAMINE-OXIDASE-RXN (ETHANOLAMINE-OXIDASE-RXN)
   ethanolamine + H2O + oxygen => ammonium + hydrogen peroxide + glycolaldehyde  (CCO-CYTOSOL)
   Genes: KGO66603.1 or KGO73960.1 or KGO77485.1

646. no name ENZRXN-12183 (AMP-DEPHOSPHORYLATION-RXN_1)
   AMP + H2O => phosphate + adenosine  (CCO-PERI-BAC)
   Genes: KGO74198.1 or KGO74199.1

647. no name ENZRXN-18562 (RXN-12039)
   H2O + 2-[2-O-(alpha-D-mannopyranosyl)-(1rarr2)-alpha-D-glucopyranosyl]-3-phospho-D-glycerate => phosphate + 2-[2-O-(alpha-D-mannopyranosyl)-(1rarr2)-alpha-D-glucopyranosyl]-D-glycerate  (CCO-CYTOSOL)
   Genes: KGO74199.1

648. no name ENZRXN-13016 (THIOSULFATE-SULFURTRANSFERASE-RXN_2)
   hydrogen cyanide + thiosulfate => 2 H+ + sulfite + thiocyanate  (CCO-PERI-BAC)
   Genes: KGO69848.1

649. no name ENZRXN-25018 (RXN-17969)
   NADPH + tigecycline + H+ + oxygen => H2O + NADP+ + 11-hydroxytigecycline  (CCO-CYTOSOL)
   Genes: KGO77894.1

650. 4-hydroxyphenoxyacetate:CoA ligase (r0807)
   ATP + CoA + 4-hydroxyphenoxyacetate => 4-hydroxyphenoxyacetyl-CoA + AMP + diphosphate  (CCO-PERI-BAC)
   Genes: KGO77992.1

651. no name ENZRXN66-2387 (UNSPECIFIC-MONOOXYGENASE-RXN)
   a reduced [NADPH-hemoprotein reductase] + an organic molecule + oxygen => an oxidized [NADPH-hemoprotein reductase] + H2O + an alcohol  (CCO-CYTOSOL)
   Genes: KGO75739.1

652. no name ENZRXN-18335 (RXN-11819)
   an organic molecule + an organic hydroperoxide <=> 2 an alcohol  (CCO-CYTOSOL)
   Genes: KGO67571.1

653. UDP-glucuronosyltransferase (r0174)
   UDP-alpha-D-glucuronate => a beta-D-glucuronoside + UDP  (CCO-CYTOSOL)
   Genes: KGO71298.1

654. no name ENZRXN-19696 (RXN-12543)
   H2O + N,N'-diacetylchitobiose => acetate + beta-D-glucosaminyl-(1rarr4)-N-acetyl-D-glucosamine  (CCO-CYTOSOL)
   Genes: KGO67814.1

655. carnitine O-acetyltransferase (r1078)
   lauroyl-CoA + L-carnitine <=> lauroylcarnitine + CoA  (CCO-MIT-LUM)
   Genes: KGO73929.1

656. no name _3.4.24.57-RXN (3.4.24.57-RXN)
   H2O + a O-sialoglycoprotein => a peptide  (CCO-CYTOSOL)
   Genes: KGO65919.1 or KGO70697.1

657. no name ENZRXN-13451 (SUPEROX-DISMUT-RXN_1)
   superoxide + 2 H+ => hydrogen peroxide + oxygen  (CCO-PERI-BAC)
   Genes: KGO64622.1 or KGO74302.1

658. no name ENZRXN0-7737 (RXN-14161_2)
   H2O + dAMP => 2'-deoxyadenosine + phosphate  (CCO-PERI-BAC)
   Genes: KGO74198.1 or KGO74199.1

659. no name CHOLINESTERASE-RXN (CHOLINESTERASE-RXN)
   H2O + an acylcholine => a carboxylate + choline + H+  (CCO-CYTOSOL)
   Genes: KGO73748.1

660. no name _3.4.24.59-RXN (3.4.24.59-RXN)
   H2O + mitochondrial intermediate protein => a mature protein + an octapeptide  (CCO-CYTOSOL)
   Genes: KGO74791.1

661. alpha,alpha-trehalose glucohydrolase (r0195)
   alpha,alpha-trehalose + H2O => 2 D-glucopyranose  (CCO-CYTOSOL)
   Genes: KGO64145.1

662. sucrose alpha-glucohydrolase (r0192)
   H2O + sucrose => keto-D-fructose + alpha-D-glucopyranose  (CCO-EXTRACELLULAR)
   Genes: KGO75377.1

663. no name ENZRXN66-2686 (ISOCITRATE-DEHYDROGENASE-NAD+-RXN_2)
   NAD+ + D-threo-isocitrate => NADH + 2-oxoglutarate + CO2  (CCO-CYTOSOL)
   Genes: (KGO68245.1) and (KGO76667.1)

664. no name _3.2.1.7-RXN (3.2.1.7-RXN)
   H2O + an inulin => a fructooligosaccharide + D-fructofuranose  (CCO-CYTOSOL)
   Genes: KGO63616.1

665. carnitine O-acetyltransferase (r1107)
   propanoyl-CoA + L-carnitine <=> an O-acyl-L-carnitine + CoA  (CCO-MIT-LUM)
   Genes: KGO73929.1

666. L-isoleucine:tRNA(Ile) ligase (AMP-forming) (r0782)
   transfer RNA + L-isoleucine + ATP => AMP + an L-isoleucyl-[tRNAile] + diphosphate  (CCO-MIT-LUM)
   Genes: KGO69840.1

667. no name INORGPYROPHOSPHAT-ENZRXN (INORGPYROPHOSPHAT-RXN_1)
   H2O + diphosphate => H+ + phosphate  (CCO-CYTOSOL)
   Genes: KGO71222.1

668. no name RXN-13721 (RXN-13721)
   3-hydroxy-isobutanoyl-CoA + H2O => H+ + CoA + 3-hydroxy-isobutanoate  (CCO-CYTOSOL)
   Genes: KGO77597.1

669. carnitine O-acetyltransferase (r1099)
   icosanoyl-CoA + L-carnitine <=> CoA + icosanoylcarnitine  (CCO-MIT-LUM)
   Genes: KGO73929.1

670. NADPH:oxygen oxidoreductase (r0124)
   NADPH + oxygen => hydrogen peroxide + NADP+  (CCO-CYTOSOL)
   Genes: KGO73383.1

671. no name MEVALDATE-REDUCTASE-RXN (MEVALDATE-REDUCTASE-RXN)
   (R)-mevalonate + NAD+ <=> NADH + H+ + mevaldate  (CCO-CYTOSOL)
   Genes: KGO72934.1

672. cellulose 1,4-beta-cellobiosidase (r0202)
   6 cellulose => 2 beta-D-cellobiose + 2 D-glucopyranose  (CCO-EXTRACELLULAR)
   Genes: KGO74898.1 or KGO77304.1

673. no name _12-ALPHA-L-FUCOSIDASE-RXN (12-ALPHA-L-FUCOSIDASE-RXN)
   methyl-2-alpha-L-fucopyranosyl-beta-D-galactoside + H2O => methyl-beta-D-galactoside + L-fucopyranose  (CCO-CYTOSOL)
   Genes: KGO72947.1

674. no name ENZRXN-22047 (RXN-14816)
   alpha-D-galactose 6-phosphate <=> beta-D-galactose 6-phosphate  (CCO-CYTOSOL)
   Genes: KGO71706.1

675. no name _3.4.11.19-RXN (3.4.11.19-RXN)
   a peptide with an N-terminal D-amino acid + H2O => H+ + a D-amino acid + a peptide  (CCO-CYTOSOL)
   Genes: KGO77684.1

676. no name RXN-14029 (RXN-14029)
   a purine 2'-deoxyribonucleoside + phosphate <=> 2-deoxy-alpha-D-ribose 1-phosphate + a purine base  (CCO-CYTOSOL)
   Genes: KGO63658.1

677. no name PNP-ENZRXN (PNP-RXN)
   a purine ribonucleoside + phosphate <=> alpha-D-ribose-1-phosphate + a purine base  (CCO-CYTOSOL)
   Genes: KGO63658.1

678. no name ENZRXN-20209 (RXN-13225)
   an N-terminal-(A/S)PK-[protein] + 3 S-adenosyl-L-methionine => 3 S-adenosyl-L-homocysteine + 3 H+ + an N terminal N,N,N-trimethyl-(A/S)PK-[protein]  (CCO-CYTOSOL)
   Genes: KGO67629.1 or KGO73286.1

679. no name ENZRXN3O-11524 (RXN-15846)
   a uracil2634 in 25S rRNA + S-adenosyl-L-methionine => H+ + S-adenosyl-L-homocysteine + an N3-methyluracil2634 in 25S rRNA  (CCO-CYTOSOL)
   Genes: KGO67926.1

680. no name ENZRXN0-8169 (RXN0-5185_2)
   D-gluconate 6-phosphate + H2O => D-gluconate + phosphate  (CCO-CYTOSOL)
   Genes: KGO76422.1

681. no name GLY-X-CARBOXYPEPTIDASE-RXN (GLY-X-CARBOXYPEPTIDASE-RXN)
   a peptide with a penultimate glycine + H2O => an amino acid + a peptide with a C-terminal glycine  (CCO-CYTOSOL)
   Genes: KGO75296.1

682. no name ENZRXN66-775 (ACYLAMINOACYL-PEPTIDASE-RXN)
   H2O + an N-acylated peptide => H+ + a peptide + an N-acylated amino acid  (CCO-CYTOSOL)
   Genes: KGO73773.1

683. no name ENZRXN0-6160 (5.99.1.3-RXN)
   ATP + a double stranded DNA <=> a negatively supercoiled DNA + phosphate + ADP  (CCO-CYTOSOL)
   Genes: KGO74230.1

684. no name ENZRXN0-4041 (5.99.1.2-RXN)
   a negatively supercoiled DNA <=> a relaxed DNA  (CCO-CYTOSOL)
   Genes: KGO77299.1

685. no name RXN-7919 (RXN-7919)
   H2O + S-(2-hydroxyacyl)glutathione => glutathione + a 2-hydroxy carboxylate  (CCO-CYTOSOL)
   Genes: KGO63642.1

686. no name ENZRXN0-7207 (RXN0-6256)
   2 glutathione + 2-hydroxyethyldisulfide => 2 2-mercaptoethanol + glutathione disulfide  (CCO-CYTOSOL)
   Genes: KGO63932.1 or KGO64005.1

687. no name ENZRXN0-7604 (RXN0-7010)
   glutathione + GS-methylhydroquinone => methyl-p-hydroquinone + glutathione disulfide  (CCO-CYTOSOL)
   Genes: KGO68287.1 or KGO75541.1

688. no name ENZRXN-23137 (RXN-15856)
   glutathione + H2O => L-cysteinyl-glycine + L-glutamate  (CCO-CYTOSOL)
   Genes: (KGO74768.1) and (KGO70461.1)

689. no name ENZRXN0-7653 (RXN-14143_1)
   dUMP + H2O => 2'-deoxyuridine + phosphate  (CCO-CYTOSOL)
   Genes: KGO74198.1 or KGO74199.1

690. [1,4-(N-Acetyl-beta-D-glucosaminyl)]n glycanohydrolase (r0321)
   H2O + chitin => N-acetyl-D-glucosamine  (CCO-EXTRACELLULAR)
   Genes: KGO72986.1 or KGO74267.1 or KGO75148.1

691. no name ENZRXN0-3101 (RXN0-7023)
   H2O + RNase R degradation substrate RNA => a diribonucleotide + a nucleoside 5'-monophosphate  (CCO-CYTOSOL)
   Genes: KGO67803.1 or KGO78551.1

692. no name ENZRXN-24995 (RNA-LIGASE-ATP-RXN)
   an [RNA]-3'-hydroxyl + ATP + a 5'-phospho-ribonucleoside-[RNA] => AMP + a ribonucleic acid + diphosphate  (CCO-CYTOSOL)
   Genes: KGO74179.1

693. ethylnitronate:oxygen 2-oxidoreductase (nitrite-forming) (r1161)
   oxygen + NADH + ethylnitronate => acetaldehyde + nitrite + H2O + NAD+  (CCO-CYTOSOL)
   Genes: KGO65295.1

694. ammonium-hydroxide:NADP+ oxidoreductase (r1157)
   3 NADPH + nitrite => ammonia + 2 H2O + 3 NADP+  (CCO-CYTOSOL)
   Genes: KGO68241.1

695. L-arginine:tRNA(Arg) ligase (AMP-forming) (r0769)
   transfer RNA + ATP + L-arginine => AMP + an L-arginyl-[tRNAarg] + diphosphate  (CCO-CYTOSOL)
   Genes: KGO77542.1

696. no name ENZRXN-20718 (3.2.1.25-RXN)
   H2O + a beta-D-mannoside => beta-D-mannopyranose + a non glycosylated sugar acceptor  (CCO-CYTOSOL)
   Genes: KGO69852.1 or KGO74535.1

697. ADP-ribose ribophosphohydrolase (r0356)
   ADP-D-ribose + H2O => D-ribose 5-phosphate + AMP  (CCO-CYTOSOL)
   Genes: KGO73359.1

698. no name ENZRXN-18494 (RXN-10744)
   H2O + oxygen + L-saccharopine => hydrogen peroxide + (S)-2-amino-6-oxohexanoate + L-glutamate  (CCO-CYTOSOL)
   Genes: KGO69231.1 or KGO75074.1 or KGO76535.1 or KGO77854.1 or KGO78125.1

699. L-2-aminoadipate-6-semialdehyde:NADP+ 6-oxidoreductase (r0692)
   H2O + NADP+ + (S)-2-amino-6-oxohexanoate => NADPH + L-2-aminoadipate  (CCO-CYTOSOL)
   Genes: KGO78377.1

700. no name ENZRXN3O-943 (RXN-16756)
   H+ + NADPH + ATP + L-2-aminoadipate => diphosphate + (S)-2-amino-6-oxohexanoate + NADP+ + AMP  (CCO-CYTOSOL)

701. no name ENZRXNMETA-19614 (RXN-801)
   ferulate + H+ <=> CO2 + 4-vinylguaiacol  (CCO-CYTOSOL)
   Genes: KGO78413.1

702. no name DISULFOXRED-ENZRXN (DISULFOXRED-RXN_2)
   a protein with reduced sulfide groups <=> a protein with oxidized disulfide bonds  (CCO-CYTOSOL)
   Genes: KGO73214.1

703. no name ENZRXN-12522 (1.2.4.4-RXN)
   3-methyl-2-oxobutanoate + an [apo BCAA dehydrogenase E2 protein] N6-lipoyl-L-lysine + H+ => an [apo BCAA dehydrogenase E2 protein] N6-S-[2-methylpropanoyl]dihydrolipoyl-L-lysine + CO2  (CCO-CYTOSOL)
   Genes: (KGO74772.1) and (KGO74537.1)

704. ATP:NADH 2apos-phosphotransferase (r0453)
   NADH + ATP => ADP + NADPH  (CCO-MIT-LUM)
   Genes: KGO67904.1 or KGO67905.1

705. sphingosine hydroxylase/ syringomycin response protein 2 (r0264)
   sphinganine (C20) + NADPH + oxygen => phytosphingosine (C20) + NADP+  (CCO-CYTOSOL)
   Genes: KGO74951.1

706. ceramide synthase (r0269)
   stearoyl-CoA + phytosphingosine (C20) => CoA + cerebrin 1 (comp. C)  (CCO-CYTOSOL)
   Genes: KGO68391.1

707. no name GLUTAMINYL-PEPTIDE-CYCLOTRANSFERASE-RXN (GLUTAMINYL-PEPTIDE-CYCLOTRANSFERASE-RXN)
   a peptide with N-terminal L-glutamine <=> a peptide with N-terminal 5-oxo-L-proline + ammonium  (CCO-CYTOSOL)
   Genes: KGO75679.1

708. no name ENZRXN-18184 (RXN-11698)
   H2O + a farnesylated protein that ends with a CAAX sequence => a [protein] C-terminal S-farnesyl-L-cysteine + a peptide + H+  (CCO-CYTOSOL)
   Genes: KGO76072.1

709. no name ENZRXN-13307 (2.1.1.100-RXN)
   a [protein] C-terminal S-farnesyl-L-cysteine + S-adenosyl-L-methionine => S-adenosyl-L-homocysteine + a [protein] C-terminal S-farnesyl-L-cysteine methyl ester  (CCO-CYTOSOL)
   Genes: KGO73849.1

710. chitin amidohydrolase (r0327)
   chitin + H2O => chitosan + acetate  (CCO-CYTOSOL)
   Genes: KGO77374.1

711. adenylate kinase (r0376)
   ADP + IDP <=> ITP + AMP  (CCO-CYTOSOL)
   Genes: KGO72530.1

712. no name _3.4.24.56-RXN (3.4.24.56-RXN)
   H2O + a polypeptide => a peptide  (CCO-CYTOSOL)
   Genes: KGO63627.1

713. no name TAU-PROTEIN-KINASE-RXN (TAU-PROTEIN-KINASE-RXN)
   ATP + a tau protein <=> an O-phospho-tau protein + ADP  (CCO-CYTOSOL)
   Genes: KGO63750.1

714. S-methyl-5-thio-D-ribulose-1-phosphate hydro-lyase (r0608)
   S-methyl-5-thio-alpha-D-ribose 1-phosphate => 5-(methylthio)-2,3-dioxopentyl 1-phosphate + H2O  (CCO-CYTOSOL)
   Genes: KGO73365.1

715. no name ENZRXN-21713 (R82-RXN)
   5-(methylthio)-2,3-dioxopentyl 1-phosphate => H+ + 2-HYDROXY-3-KETO-5-METHYLTHIO-1-PHOSPHOP_CCO-CYTOSOL no name  (CCO-CYTOSOL)

716. no name ENZRXN-21714 (R83-RXN)
   2-HYDROXY-3-KETO-5-METHYLTHIO-1-PHOSPHOP_CCO-CYTOSOL no name + H2O => 1,2-dihydroxy-5-(methylthio)pent-1-en-3-one + phosphate  (CCO-CYTOSOL)

717. no name ENZRXN-17400 (GALACTOSE-OXIDASE-RXN)
   oxygen + D-galactopyranose => D-galacto-hexodialdose + hydrogen peroxide  (CCO-CYTOSOL)
   Genes: KGO78066.1

718. no name ENZRXN0-6260 (RXN-7607_2)
   H2O + IMP => phosphate + inosine  (CCO-PERI-BAC)
   Genes: KGO74109.1

719. no name RXN-11754 (RXN-11754)
   S-adenosyl-L-methionine + a 2-methoxy-6-all-trans-polyprenyl-1,4-benzoquinol => a 6-methoxy-3-methyl-2-all-trans-polyprenyl-1,4-benzoquinol + H+ + S-adenosyl-L-homocysteine  (CCO-CYTOSOL)
   Genes: KGO74528.1

720. no name ENZRXN-19298 (3.4.24.64-RXN)
   H2O + a mitochondrial preprotein including a mitochondrial targeting sequence => a processed mitochondrial protein + a peptide  (CCO-CYTOSOL)
   Genes: (KGO76629.1) and (KGO77838.1)

721. 1,4-alpha-D-glucan glucohydrolase (r0206)
   a glycogen + H2O => alpha-D-glucopyranose  (CCO-EXTRACELLULAR)
   Genes: KGO74325.1

722. ceramide synthase (r0274)
   sphinganine (C20) + stearoyl-CoA => CoA + cerebrin 2 (comp. C)  (CCO-CYTOSOL)
   Genes: KGO68391.1

723. (S)-dihydroorotate:oxygen oxidoreductase (r0411)
   (S)-dihydroorotate + O2 mitochondrial <=> orotate + hydrogen peroxide  (CCO-MIT-LUM)
   Genes: KGO76989.1

724. L-asparagine:tRNA(Asn) ligase (AMP-forming) (r0767)
   L-asparagine + transfer RNA + ATP => AMP + diphosphate + an L-asparaginyl-[tRNAasn]  (CCO-CYTOSOL)
   Genes: KGO65682.1

725. no name ENZRXN-12183 (AMP-DEPHOSPHORYLATION-RXN_2)
   AMP + H2O => adenosine + phosphate  (CCO-CYTOSOL)
   Genes: KGO74198.1 or KGO74199.1

726. no name ENZRXN-2003 (RXN0-2584)
   a uracil in DNA + H2O => uracil + an apyrimidinic site in DNA  (CCO-CYTOSOL)
   Genes: KGO72325.1

727. no name URACIL-5-CARBOXYLATE-DECARBOXYLASE-RXN (URACIL-5-CARBOXYLATE-DECARBOXYLASE-RXN)
   H+ + uracil 5-carboxylate <=> uracil + CO2  (CCO-CYTOSOL)
   Genes: KGO74412.1

728. no name DIENOYLCOAREDUCT-ENZRXN (DIENOYLCOAREDUCT-RXN)
   trans-dec-2-enoyl-CoA + NADP+ <=> H+ + trans-Delta2, cis-Delta4-decadienoyl-CoA + NADPH  (CCO-CYTOSOL)
   Genes: KGO77985.1

729. galactosyltransferase (r0287)
   UDP-alpha-D-galactose + di-mannosyl-inositol-P-ceramide => galactosyl-dimannosyl-inositol-P-ceramide + UDP  (CCO-CYTOSOL)
   Genes: KGO71234.1

730. galactosyltransferase (r0288)
   UDP-alpha-D-galactose + galactosyl-dimannosyl-inositol-P-ceramide => UDP + digalactosyl-dimannosyl-inositol-P-ceramide  (CCO-CYTOSOL)
   Genes: KGO71234.1

731. galactosyltransferase (r0289)
   digalactosyl-dimannosyl-inositol-P-ceramide + UDP-alpha-D-galactose => trigalactosyldimannosylinositol-P-ceramide + UDP  (CCO-CYTOSOL)
   Genes: KGO71234.1

732. retinyl-palmitate esterase (RETINYL-PALMITATE-ESTERASE-RXN)
   all-trans-retinyl palmitate + H2O => palmitate + a retinol + H+  (CCO-CYTOSOL)
   Genes: KGO67459.1 or KGO67790.1 or KGO69806.1 or KGO71754.1 or KGO72281.1 or KGO73748.1 or KGO76207.1 or KGO76982.1

733. ATP:D-fructose 6-phosphotransferase (r0179)
   keto-D-fructose + ATP => ADP + beta-D-fructofuranose 6-phosphate  (CCO-CYTOSOL)
   Genes: KGO64845.1

734. no name _2.7.12.2-RXN (2.7.12.2-RXN)
   a [mitogen-activated protein kinase]-L-threonine + ATP <=> H+ + a [mitogen-activated protein kinase] L-threonine phosphate + ADP  (CCO-CYTOSOL)
   Genes: KGO65420.1 or KGO73550.1 or KGO76457.1

735. no name _3-ACI-NITROPROPANOATE-OXIDASE-RXN (3-ACI-NITROPROPANOATE-OXIDASE-RXN)
   H2O + oxygen + 3-aci-nitropropanoate => nitrite + hydrogen peroxide + 3-oxopropanoate  (CCO-CYTOSOL)
   Genes: KGO77052.1

736. no name ENZRXN-18338 (D-IDITOL-2-DEHYDROGENASE-RXN)
   NAD+ + D-Iditol <=> NADH + keto-D-sorbose + H+  (CCO-CYTOSOL)
   Genes: KGO75636.1

737. no name ENZRXN66-19600 (RXN66-484)
   CoA + pristanate + ATP => AMP + diphosphate + pristanoyl-CoA  (CCO-CYTOSOL)
   Genes: KGO73684.1 or KGO77325.1 or KGO77682.1

738. no name ENZRXN0-7743 (F16BDEPHOS-RXN_1)
   H2O + fructose 1,6-bisphosphate => phosphate + beta-D-fructofuranose 6-phosphate  (CCO-PERI-BAC)
   Genes: KGO78490.1

739. no name ENZRXN-16811 (RXN-10771)
   (6-4) photoproduct (in DNA) <=> DNA pair of adjacent pyrimidines  (CCO-CYTOSOL)
   Genes: KGO74775.1

740. no name ENZRXN-19194 (RXN-12377)
   2 S-adenosyl-L-methionine + a guanine26 in tRNA => 2 S-adenosyl-L-homocysteine + 2 H+ + an N2dimethylguanine26 in tRNA  (CCO-CYTOSOL)
   Genes: KGO76688.1

741. no name ENZRXN0-1584 (TRNA-URACIL-5--METHYLTRANSFERASE-RXN)
   a uracil54 in tRNA + S-adenosyl-L-methionine => S-adenosyl-L-homocysteine + H+ + a 5-methyluracil54 in tRNA  (CCO-CYTOSOL)
   Genes: KGO77587.1

742. acyl-CoA dehydrogenase (r0931)
   heptadecanoyl-CoA + FAD => FADH2 + 10-trans-heptadecenoyl-CoA  (CCO-MIT-LUM)
   Genes: KGO65560.1 or KGO65561.1

743. no name ENZRXN-24338 (RXN-17175)
   phenazine-1-carboxylate + NADH + 2 H+ + oxygen <=> phenazin-1-ol + CO2 + NAD+ + H2O  (CCO-CYTOSOL)
   Genes: KGO69765.1

744. cellobiose dehydrogenase (r0205)
   cellobiono-1,5-lactone <=> beta-D-cellobiose + oxygen  (CCO-CYTOSOL)
   Genes: KGO73944.1

745. beta-glucosidase (r0203)
   H2O + beta-D-cellobiose => 2 beta-D-glucopyranose  (CCO-CYTOSOL)
   Genes: KGO69588.1 or KGO78026.1

746. no name ENZRXN-20118 (3.1.1.74-RXN)
   H2O + a cutin => a cutin monomer  (CCO-CYTOSOL)
   Genes: KGO75671.1

747. no name ENZRXN-23591 (RXN-803)
   H+ + trans-cinnamate <=> styrene + CO2  (CCO-CYTOSOL)
   Genes: KGO78413.1

748. no name ENZRXN-18175 (RXN-11693)
   H2O + a RAD21 cohesin subunit => a peptide  (CCO-CYTOSOL)
   Genes: KGO75793.1

749. no name _3.4.14.5-RXN (3.4.14.5-RXN)
   H2O + a polypeptide => a dipeptide + a peptide  (CCO-CYTOSOL)
   Genes: KGO69936.1

750. no name ENZRXN66-2164 (3.4.13.19-RXN)
   a dipeptide + H2O => 2 a standard alpha amino acid  (CCO-CYTOSOL)
   Genes: KGO74892.1

751. 1,4-alpha-D-glucan glucanohydrolase (r0216)
   starch + H2O => alpha-D-glucopyranose  (CCO-CYTOSOL)
   Genes: KGO74325.1

752. trans-4-hydroxy-L-proline:NAD+ 5-oxidoreductase (r0581)
   NADH + (3R,5S)-1-pyrroline-3-hydroxy-5-carboxylate => NAD+ + trans-4-hydroxy-L-proline  (CCO-CYTOSOL)
   Genes: KGO67145.1

753. no name ENZRXN0-2001 (CARBOXYLESTERASE-RXN)
   a carboxylic ester + H2O => an alcohol + H+ + a carboxylate  (CCO-CYTOSOL)
   Genes: KGO67459.1 or KGO67790.1 or KGO69806.1 or KGO71754.1 or KGO72281.1 or KGO73748.1 or KGO76207.1 or KGO76982.1

754. no name ENZRXN0-6430 (RXN0-5292_1)
   H2O + dCMP => phosphate + 2'-deoxycytidine  (CCO-PERI-BAC)
   Genes: KGO74198.1 or KGO74199.1

755. no name ENZRXN-25241 (RXN-13158)
   NAD+ + (2R,3S)-3-isopropylmalate => 4-methyl-2-oxopentanoate + CO2 + NADH  (CCO-CYTOSOL)
   Genes: KGO74242.1

756. no name ENZRXN-24658 (RXN-17525)
   NADP+ + (R)-2-hydroxy-4-methylpentanoate <=> H+ + 4-methyl-2-oxopentanoate + NADPH  (CCO-CYTOSOL)
   Genes: KGO76648.1

757. 3-hydroxypalmitoyl-[acyl-carrier-protein] dehydratase (r0852)
   a (3R)-3-hydroxybutanoyl-[acp] <=> H2O + a crotonyl-[acp]  (CCO-CYTOSOL)
   Genes: KGO76686.1 or KGO78003.1

758. no name TREHALAPERI-ENZRXN (TREHALA-RXN_1)
   H2O + alpha,alpha-trehalose => beta-D-glucopyranose + alpha-D-glucopyranose  (CCO-PERI-BAC)
   Genes: KGO64145.1

759. threonine dehydrogenase (r0616)
   NAD+ + H2O + L-threonine => NADH + glycine + acetate  (CCO-CYTOSOL)
   Genes: KGO74825.1

760. no name ASPARAGHYDA-ENZRXN (ASPARAGHYD-RXN_2)
   L-asparagine + H2O => L-aspartate + ammonium  (CCO-CYTOSOL)
   Genes: KGO69209.1 or KGO69210.1 or KGO74601.1 or KGO77393.1

761. L-aspartic acid:oxygen oxidoreductase (deaminating) (r0548)
   oxygen + L-aspartate + H2O => oxaloacetate + hydrogen peroxide + ammonia  (CCO-CYTOSOL)
   Genes: KGO73943.1

762. L-aspartate:tRNA(Asp) ligase (AMP-forming) (r0764)
   transfer RNA + ATP + L-aspartate => an L-aspartyl-[tRNAAsn] + diphosphate + AMP  (CCO-CYTOSOL)
   Genes: KGO78246.1

763. no name ENZRXN0-3782 (TRNA-PSEUDOURIDINE-SYNTHASE-I-RXN)
   a uridine38-40 in tRNA <=> a pseudouridine38-40 in tRNA  (CCO-CYTOSOL)
   Genes: KGO73847.1

764. no name RXN-12674 (RXN-12674)
   prosolanapyrone II + oxygen => prosolanapyrone III + hydrogen peroxide  (CCO-CYTOSOL)
   Genes: KGO74013.1

765. no name RXN-12675 (RXN-12675)
   prosolanapyrone III <=> (-)-solanapyrone A  (CCO-CYTOSOL)
   Genes: KGO74013.1

766. no name ENZRXN-20246 (RXN-7904)
   ATP + CoA + a long-chain fatty acid => diphosphate + a long-chain acyl-CoA + AMP  (CCO-CYTOSOL)
   Genes: KGO68299.1

767. no name ENZRXN0-3801 (3.4.11.18-RXN)
   a peptide with an N-terminal L-methionine + H2O => H+ + L-methionine + a peptide  (CCO-CYTOSOL)
   Genes: KGO68469.1

768. (S)-2-acetolactate methylmutase (r0652)
   (S)-2-acetolactate => 3-hydroxy-3-methyl-2-oxobutanoate  (CCO-MIT-LUM)
   Genes: KGO73702.1 or KGO73703.1

769. (R)-2,3-dihydroxy-3-methylbutanoate:NADP+ oxidoreductase (isomerizing) (r0653)
   NADPH + 3-hydroxy-3-methyl-2-oxobutanoate => NADP+ + (2R)-2,3-dihydroxy-3-methylbutanoate  (CCO-MIT-LUM)
   Genes: KGO73702.1 or KGO73703.1

770. phenoxyacetate 4-hydroxylase (r0749)
   phenoxyacetate + oxygen + NADPH => 4-hydroxyphenoxyacetate + H2O + NADP+  (CCO-CYTOSOL)
   Genes: KGO66237.1 or KGO74540.1

771. no name DISULFOXRED-ENZRXN (DISULFOXRED-RXN_1)
   a protein with reduced sulfide groups <=> a protein with oxidized disulfide bonds  (CCO-PERI-BAC)
   Genes: KGO73214.1

772. no name RXN-12727 (RXN-12727)
   a uridine38/39 in tRNA <=> a pseudouridine38/39 in tRNA  (CCO-CYTOSOL)
   Genes: KGO75594.1

773. propanoyl-CoA:carbon-dioxide ligase (ADP-forming) (r0078)
   CO2 + propanoyl-CoA + ATP + H2O => phosphate + ADP + (S)-methylmalonyl-CoA  (CCO-CYTOSOL)
   Genes: KGO77974.1

774. no name ENZRXN-12494 (RXN-3701)
   geranylgeranyl diphosphate + a [protein]-L-cysteine <=> a [protein]-S-geranylgeranyl-L-cysteine + diphosphate  (CCO-CYTOSOL)
   Genes: (KGO64771.1 or KGO76775.1) and (KGO77779.1)

775. no name ENZRXN-16491 (RXN-10465)
   H2O + N1-acetylspermine + oxygen => hydrogen peroxide + N-(3-acetamidopropyl)-4-aminobutanal + propane-1,3-diamine  (CCO-CYTOSOL)
   Genes: KGO71775.1

776. no name ENZRXN-841 (ORNCARBAMTRANSFER-RXN_1)
   carbamoyl phosphate + L-ornithine <=> H+ + L-citrulline + phosphate  (CCO-CYTOSOL)
   Genes: KGO68502.1

777. no name ENZRXN3O-11176 (LYSOPHOSPHOLIPASE-RXN)
   a 1-acyl-sn-glycero-3-phosphocholine + H2O => a carboxylate + H+ + sn-glycero-3-phosphocholine  (CCO-PERI-BAC)
   Genes: KGO71724.1

778. no name ENZRXN0-7211 (PROTOHEMEFERROCHELAT-RXN_1)
   Fe+2 mit + protoporphyrin IX => PROTOHEME_CCO-MIT-LUM no name + 2 H+  (CCO-MIT-LUM)

779. no name (r0479)
   PROTOHEME_CCO-MIT-LUM no name => heme o  (CCO-MIT-LUM)

780. cytochrome oxidase assembly factor COX15 (r0480)
   heme o => CPD-13734_CCO-MIT-LUM no name  (CCO-MIT-LUM)

781. no name ENZRXN0-2922 (TRNA-GUANINE-N7--METHYLTRANSFERASE-RXN)
   a guanine46 in tRNA + S-adenosyl-L-methionine => S-adenosyl-L-homocysteine + an N7-methylguanine46 in tRNA  (CCO-CYTOSOL)
   Genes: KGO78554.1

782. no name ENZRXN-18357 (RXN-18357)
   Folates + NADPH + H+ <=> dhf + NADP+  (CCO-MIT-LUM)

783. no name ENZRXN66-2025 (3.2.1.52-RXN)
   H2O + an N-acetyl-beta-D-hexosaminide => an N-acetyl-beta-D-hexosamine + an alcohol  (CCO-CYTOSOL)
   Genes: KGO71496.1

784. no name PYRAZIN-ENZRXN (PYRAZIN-RXN)
   H2O + pyrazinamide => ammonium + pyrazine-2-carboxylate  (CCO-CYTOSOL)
   Genes: KGO77276.1

785. no name ENZRXN-20418 (RXN-13418)
   oxygen + isethionate + FMNH2 => 2 H+ + FMN + H2O + sulfite + glycolaldehyde  (CCO-CYTOSOL)
   Genes: KGO74118.1

786. no name ENZRXN0-6265 (RXN0-5187_2)
   FMN + H2O => phosphate + riboflavin  (CCO-CYTOSOL)
   Genes: KGO65731.1

787. IPC synthase, mannosyl diphosphorylinositol ceramide synthase (r0284)
   cerebrin 2 + an L-1-phosphatidyl-inositol => an inositol-phospho-alpha hydroxyphytoceramide  (CCO-CYTOSOL)
   Genes: KGO70381.1

788. no name ENZRXN3O-385 (RXN3O-663)
   GDP-alpha-D-mannose + an inositol-phospho-alpha hydroxyphytoceramide => a mannosyl-inositol-phospho-alpha hydroxyphytoceramide + GDP + H+  (CCO-CYTOSOL)
   Genes: KGO70677.1

789. no name ENZRXN-18759 (RXN-12116)
   an N-acylphosphatidylethanolamine + H2O => an N-acylethanolamine + a 1,2-diacyl-sn-glycerol 3-phosphate + H+  (CCO-CYTOSOL)
   Genes: KGO70595.1

790. no name ENZRXN0-7211 (PROTOHEMEFERROCHELAT-RXN_2)
   protoporphyrin IX + Fe2+ => 2 H+ + ferroheme b  (CCO-PERI-BAC)
   Genes: KGO77951.1

791. L-homoserine:NAD+ oxidoreductase (r0622)
   L-aspartate-semialdehyde + NADH => NAD+ + L-homoserine  (CCO-CYTOSOL)
   Genes: KGO72934.1

792. no name ENZRXN66-19861 (RXN-17997)
   diphosphate + ADP-D-ribose => D-ribose 5-phosphate + H+ + ATP  (CCO-CYTOSOL)
   Genes: KGO69027.1 or KGO73359.1

793. no name CYCLOPENTANONE-MONOOXYGENASE-RXN (CYCLOPENTANONE-MONOOXYGENASE-RXN)
   NADPH + cyclopentanone + H+ + oxygen => H2O + NADP+ + 5-valerolactone  (CCO-CYTOSOL)
   Genes: KGO68900.1

794. L-tyrosine:tRNA(Tyr) ligase (AMP-forming) (r0788)
   ATP + L-tyrosine + transfer RNA => diphosphate + an L-tyrosyl-[tRNAtyr] + AMP  (CCO-CYTOSOL)
   Genes: KGO68918.1

795. no name ENZRXN-21425 (RXN-14179)
   H2O + scopolin => D-glucopyranose + scopoletin  (CCO-CYTOSOL)
   Genes: KGO72948.1 or KGO75047.1

796. raffinose fructohydrolase (r0241)
   raffinose + H2O => melibiose + keto-D-fructose  (CCO-EXTRACELLULAR)
   Genes: KGO75377.1